One subsystem of Gut microbiome atlas model msp_2009, a genome-scale metabolic model of unclassified Ruminococcaceae (metagenomic species pangenome msp_2009): 3 reactions.
The model file names no subsystems; reactions are grouped by the subsystem or pathway that their identifiers have in BiGG, VMH, KEGG or MetaCyc, so a group may be only a fragment of its pathway.

reaction | equation | compartment | EC | gene rule | PMID
ATP:riboflavin 5'-phosphotransferase | ATP + Riboflavin → ADP + FMN | cytosol | 2.7.1.26 | - | -
ATP:FMN adenylyltransferase | ATP + FMN → PPi + FAD | cytosol | 2.7.7.2 | - | -
pyrimidine phosphatase | H2O + 5-Amino-6--5-phosphoribitylaminouracil → Phosphate + H+ + 4--1-D-Ribitylamino-5-aminouracil | cytosol | 3.1.3.- | - | -

Subsystem: Riboflavin metabolism